Tricarboxylic acid cycle in Anoxybacillus flavithermus

Class: Carbohydrate metabolism. Proteins placed by automatic annotation (unreviewed entries).

Sub-pathway: oxaloacetate from (S)-malate (quinone route)
Step 1 of 1: malate dehydrogenase (quinone) (EC 1.1.5.4). Genes: mqo (TAF16_2851, A0A178TMW9)
  (S)-malate + a quinone = a quinol + oxaloacetate [RHEA:46012]

Sub-pathway: isocitrate from oxaloacetate
Step 1 of 2: citrate synthase (unknown stereospecificity) (EC 2.3.3.16); citrate (Si)-synthase (EC 2.3.3.1). Genes: TAF16_0333 (A0A178TLV5)
  oxaloacetate + acetyl-CoA + H2O = citrate + CoA + H(+) [RHEA:16845]
Step 2 of 2: aconitate hydratase (EC 4.2.1.3). Genes: TAF16_1303 (A0A178TE07)
  citrate = D-threo-isocitrate [RHEA:10336]

Sub-pathway: succinate from succinyl-CoA (ligase route)
Step 1 of 1: succinate--CoA ligase (ADP-forming) (EC 6.2.1.5); succinate--CoA ligase (GDP-forming) (EC 6.2.1.4). Genes: sucD (TAF16_1235, A0A178TF68), sucC (TAF16_1234, A0A178TN56)
  succinate + ATP + CoA = succinyl-CoA + ADP + phosphate [RHEA:17661]
  GTP + succinate + CoA = succinyl-CoA + GDP + phosphate [RHEA:22120]
